Pantothenate/CoA biosynthesis in Anaerolineaceae bacterium oral taxon 439 W11661

Genome GCA_001717545.1 (Chloroflexota); 4 of 13 orthologous groups present.

- PanE, Ketopantoate reductase (COG1893; EC 1.1.1.169): BEQ56_05965 (AOH43061.1, 348 aa), BEQ56_12970 (AOH44297.1, 301 aa)
- CoaBC, Phosphopantothenoylcysteine synthetase (COG0452; EC 4.1.1.36;EC 6.3.2.5): BEQ56_07935 (AOH43408.1, 403 aa)
- CoaD, Phosphopantetheine adenylyltransferase (COG0669; EC 2.7.7.3): BEQ56_04465 (AOH44404.1, 164 aa)
- CoaE, Dephospho-CoA kinase (COG0237; EC 2.7.1.24): BEQ56_08360 (AOH44469.1, 202 aa)
Not found in this genome: PanB (COG0413), PanD (COG0853), GadA (COG0076), PanC (COG0414), aPPS (COG1701), CoaA (COG1072), PanK (COG5146), PoK (COG1829), CAB4 (COG1019)
